AGORA2 Bacteroides acidifaciens 1e8A: Glycerophospholipid metabolism
Organism: Bacteroides acidifaciens 1e8A
112 reactions and 19 genes.

reaction | equation | compartment | EC | gene rule | PMID
AGPAT120: 1-tetradecanoyl-sn-glycerol 3-phosphate O-acyltransferase (n-C12:0) | 1-acyl-sn-glycerol 3-phosphate(2-) + Dodecanoyl-ACP (n-C12:0ACP) -> acyl carrier protein + 1,2-didodecanoyl-sn-glycerol 3-phosphate | cytosol | 2.3.1.51 | VK10_RS19690 or VK10_RS07315 | -
2MBCOATA: 2-methylbutanoyl-CoA[acyl-carrier-protein] transferase | 2-methylbutanoyl-CoA(4-) + acyl carrier protein <-> 2-methylbutanoyl-ACP,2-methylbutyryl-ACP + CoA | cytosol | 2.3.1.180 | VK10_RS08925 | -
AIHPDCOATA: 14-methyl-hexa-decanoyl-ACP[acyl-carrier-protein] transferase | 14-methyl-hexa-decanoyl-ACP + CoA <-> acyl carrier protein + fa12coa,Anteiso-C17:0 CoA Anteisoheptadecanoyl-CoA | cytosol | 2.3.1.180 | VK10_RS08925 | -
AIPDCOATA: 12-methyl-tetra-decanoyl-ACP[acyl-carrier-protein] transferase | 12-methyl-tetra-decanoyl-ACP + CoA <-> acyl carrier protein + fa4coa,Anteiso-C15:0 CoA Anteisopentadecanoyl-CoA | cytosol | 2.3.1.180 | VK10_RS08925 | -
IBCOATA: 2-methylpropionyl-CoA[acyl-carrier-protein] transferase | acyl carrier protein + isobutyryl-CoA(4-) <-> 2-methylpropionyl-ACP,isobutyryl-ACP + CoA | cytosol | 2.3.1.180 | VK10_RS08925 | -
IHDCOATA: 14-methyl-pentadecanoyl-ACP[acyl-carrier-protein] transferase | 14-methyl-pentadecanoyl-ACP + CoA <-> acyl carrier protein + fa6coa,Iso-C16:0 CoA Isohexadecanoyl-CoA | cytosol | 2.3.1.180 | VK10_RS08925 | -
IHPDCOATA: 15-methyl-hexa-decanoyl-ACP[acyl-carrier-protein] transferase | 15-methyl-hexa-decanoyl-ACP + CoA <-> acyl carrier protein + fa11coa, Iso-C17:0 CoA Isoheptadecanoyl-CoA | cytosol | 2.3.1.180 | VK10_RS08925 | -
IPDCOATA: 13-methyl-tetra-decanoyl-ACP[acyl-carrier-protein] transferase | 13-methyl-tetra-decanoyl-ACP + CoA <-> acyl carrier protein + fa3coa,Iso-C15:0 CoA Isopentadecanoyl-CoA | cytosol | 2.3.1.180 | VK10_RS08925 | -
ITDCOATA: 12-methyl-tridecanoyl-ACP[acyl-carrier-protein] transferase | 12-methyl-tridecanoyl-ACP + CoA <-> acyl carrier protein + fa1coa,Iso-C14:0 CoA Isotetradecanoyl-CoA | cytosol | 2.3.1.180 | VK10_RS08925 | -
IVCOATA: 3-methylbutanoyl-CoA[acyl-carrier-protein] transferase | acyl carrier protein + Isovaleryl-CoA <-> 3-methylbutanoyl-ACP,isovaleryl-ACP + CoA | cytosol | 2.3.1.180 | VK10_RS08925 | -
PMTCOATA: hexadecanoyl-ACP[acyl-carrier-protein] transferase | CoA + Palmitoyl-ACP (n-C16:0ACP) <-> acyl carrier protein + Palmitoyl-CoA (n-C16:0CoA) | cytosol | 2.3.1.180 | VK10_RS08925 | -
STCOATA: stearyl-ACP[acyl-carrier-protein] transferase | CoA + Octadecanoyl-ACP (n-C18:0ACP) <-> acyl carrier protein + Stearoyl-CoA (n-C18:0CoA) | cytosol | 2.3.1.180 | VK10_RS08925 | -
TDCOATA: tetradecanoyl-ACP[acyl-carrier-protein] transferase | CoA + Myristoyl-ACP (n-C14:0ACP) <-> acyl carrier protein + Tetradecanoyl-CoA (n-C14:0CoA) | cytosol | 2.3.1.180 | VK10_RS08925 | -
ACOAAGPAT140: myristoyl-1-acylglycerol-3-phosphate O-acyltransferase | 1-tetradecanoyl-sn-glycerol 3-phosphate + Tetradecanoyl-CoA (n-C14:0CoA) -> CoA + 1,2-ditetradecanoyl-sn-glycerol 3-phosphate | cytosol | 2.3.1.51 | VK10_RS07315 or VK10_RS19690 | -
DASYN140: CDP-diacylglycerol synthetase (n-C14:0) | CTP + H+ + 1,2-ditetradecanoyl-sn-glycerol 3-phosphate -> CDP-1,2-ditetradecanoylglycerol + Diphosphate | cytosol | 2.7.7.41 | VK10_RS08835 or VK10_RS07320 | -
PGSA140: Phosphatidylglycerol synthase (n-C14:0) | CDP-1,2-ditetradecanoylglycerol + Glycerol 3-phosphate -> CMP + H+ + Phosphatidylglycerophosphate (ditetradecanoyl, n-C14:0) | cytosol | 2.7.8.5 | VK10_RS07325 or VK10_RS08735 | -
PGPP140: phosphatidylglycerol phosphate phosphatase (n-C14:0) | H2O + Phosphatidylglycerophosphate (ditetradecanoyl, n-C14:0) -> Phosphatidylglycerol (ditetradecanoyl, n-C14:0) + phosphate | cytosol | 3.1.3.27 | VK10_RS05885 | -
CLPNS140: myristoyl-cardiolipin synthase | 2 Phosphatidylglycerol (ditetradecanoyl, n-C14:0) <-> cardiolipin (tetratetradecanoyl, n-C14:0) + Glycerol | cytosol | 2.7.8.- | VK10_RS19085 or VK10_RS09160 | -
CLPNS160: palmitoyl-cardiolipin synthase | 2 Phosphatidylglycerol (dihexadecanoyl, n-C16:0) <-> cardiolipin (tetrahexadecanoyl, n-C16:0) + Glycerol | cytosol | 2.7.8.- | VK10_RS19085 or VK10_RS09160 | -
CLPNS180: stearoyl-cardiolipin synthase | 2 Phosphatidylglycerol (dioctadecanoyl, n-C18:0) <-> cardiolipin (tetraoctadecanoyl, n-C18:0) + Glycerol | cytosol | 2.7.8.- | VK10_RS09160 or VK10_RS19085 | -
CLPNSAI15: anteisopentadecanoyl-cardiolipin synthase | 2 Phosphatidylglycerol (12-methyl-tetradecanoyl, anteiso-C15) <-> cardiolipin (12-methyl-tetradecanoyl, anteiso-C15) + Glycerol | cytosol | 2.7.8.- | VK10_RS19085 or VK10_RS09160 | -
CLPNSAI17: anteisoheptadecanoyl-cardiolipin synthase | 2 Phosphatidylglycerol (14-methyl-hexadecanoyl, anteiso-C17) <-> cardiolipin (14-methyl-hexadecanoyl, anteiso-C17) + Glycerol | cytosol | 2.7.8.- | VK10_RS09160 or VK10_RS19085 | -
CLPNSI14: isotetradecanoyl-cardiolipin synthase | 2 Phosphatidylglycerol (12-methyltridecanoyl, iso-C14) <-> cardiolipin (12-methyl-tridecanoyl, iso-C14) + Glycerol | cytosol | 2.7.8.- | VK10_RS19085 or VK10_RS09160 | -
CLPNSI15: isopentadecanoyl-cardiolipin synthase | 2 Phosphatidylglycerol (13-methyltetradecanoyl, iso-C15) <-> cardiolipin (13-methyl-tetradecanoyl, iso-C15) + Glycerol | cytosol | 2.7.8.- | VK10_RS19085 or VK10_RS09160 | -
CLPNSI16: isohexadecanoyl-cardiolipin synthase | 2 Phosphatidylglycerol (14-methylpentadecanoyl, iso-C16) <-> cardiolipin (14-methyl-pentadecanoyl, iso-C16) + Glycerol | cytosol | 2.7.8.- | VK10_RS09160 or VK10_RS19085 | -
CLPNSI17: isoheptadecanoyl-cardiolipin synthase | 2 Phosphatidylglycerol (15-methyl-hexadecanoyl, iso-C17) <-> cardiolipin (15-methyl-hexadecanoyl, iso-C17) + Glycerol | cytosol | 2.7.8.- | VK10_RS09160 or VK10_RS19085 | -
GLYK: Glycerol Kinase | ATP + Glycerol -> ADP + Glycerol 3-phosphate + H+ | cytosol | 2.7.1.30 | - | -
G3PAT180: glycerol-3-phosphate acyltransferase (C18:0) | Glycerol 3-phosphate + Octadecanoyl-ACP (n-C18:0ACP) -> 1-octadecanoyl-sn-glycerol 3-phosphate + acyl carrier protein | cytosol | 2.3.1.15 | - | -
ACOAAGPAT180: stearoyl-1-acylglycerol-3-phosphate O-acyltransferase | 1-octadecanoyl-sn-glycerol 3-phosphate + Stearoyl-CoA (n-C18:0CoA) -> CoA + 1,2-dioctadecanoyl-sn-glycerol 3-phosphate | cytosol | 2.3.1.51 | VK10_RS19690 or VK10_RS07315 | -
DASYN180: CDP-diacylglycerol synthetase (n-C18:0) | CTP + H+ + 1,2-dioctadecanoyl-sn-glycerol 3-phosphate -> CDP-1,2-dioctadecanoylglycerol + Diphosphate | cytosol | 2.7.7.41 | VK10_RS07320 or VK10_RS08835 | -
PGSA180: Phosphatidylglycerol synthase (n-C18:0) | CDP-1,2-dioctadecanoylglycerol + Glycerol 3-phosphate -> CMP + H+ + Phosphatidylglycerophosphate (dioctadecanoyl, n-C18:0) | cytosol | 2.7.8.5 | VK10_RS08735 or VK10_RS07325 | -
PGPP180: phosphatidylglycerol phosphate phosphatase (n-C18:0) | H2O + Phosphatidylglycerophosphate (dioctadecanoyl, n-C18:0) -> Phosphatidylglycerol (dioctadecanoyl, n-C18:0) + phosphate | cytosol | 3.1.3.27 | VK10_RS05885 | -
PSSA180: Phosphatidylserine syntase (n-C18:0) | CDP-1,2-dioctadecanoylglycerol + L-serine -> CMP + H+ + phosphatidylserine (dioctadecanoyl, n-C18:0) | cytosol | 2.7.8.8 | VK10_RS05760 | -
PSD180: Phosphatidylserine decarboxylase (n-C18:0) | H+ + phosphatidylserine (dioctadecanoyl, n-C18:0) -> CO2 + phosphatidylethanolamine (dioctadecanoyl, n-C18:0) | cytosol | 4.1.1.65 | VK10_RS23475 | -
AGPAT180: 1-octadecanoyl-sn-glycerol 3-phosphate O-acyltransferase (n-C18:0) | 1-octadecanoyl-sn-glycerol 3-phosphate + Octadecanoyl-ACP (n-C18:0ACP) -> acyl carrier protein + 1,2-dioctadecanoyl-sn-glycerol 3-phosphate | cytosol | 2.3.1.51 | VK10_RS07315 or VK10_RS19690 | -
G3PATAI17: anteisoheptadecanoyl-glycerol-3-phosphate O-acyltransferase | fa12coa,Anteiso-C17:0 CoA Anteisoheptadecanoyl-CoA + Glycerol 3-phosphate -> 1-anteisoheptadecanoyl-sn-glycerol 3-phosphate (14-methyl-hexadecanoyl, anteiso-C17) + CoA | cytosol | 2.3.1.15 | - | -
ACOAAGPATAI17: anteisoheptadecanoyl-1-acylglycerol-3-phosphate O-acyltransferase | 1-anteisoheptadecanoyl-sn-glycerol 3-phosphate (14-methyl-hexadecanoyl, anteiso-C17) + fa12coa,Anteiso-C17:0 CoA Anteisoheptadecanoyl-CoA -> CoA + 1,2-dianteisoheptadecanoyl-sn-glycerol 3-phosphate (14-methyl-hexadecanoyl, anteiso-C17) | cytosol | 2.3.1.51 | VK10_RS19690 or VK10_RS07315 | -
DASYNAI17: anteisoheptadecanoyl-phosphatidate cytidylyltransferase | CTP + H+ + 1,2-dianteisoheptadecanoyl-sn-glycerol 3-phosphate (14-methyl-hexadecanoyl, anteiso-C17) -> CDP-1,2-dianteisoheptadecanoylglycerol (14-methyl-hexadecanoyl, anteiso-C17) + Diphosphate | cytosol | 2.7.7.41 | VK10_RS07320 or VK10_RS08835 | -
PGSAAI17: anteisoheptadecanoyl-CDPdiacylglycerolsn-glycerol-3-phosphate 3-phosphatidyltransferase | CDP-1,2-dianteisoheptadecanoylglycerol (14-methyl-hexadecanoyl, anteiso-C17) + Glycerol 3-phosphate -> CMP + H+ + Phosphatidylglycerophosphate (14-methyl-hexadecanoyl, anteiso-C17) | cytosol | 2.7.8.5 | VK10_RS08735 or VK10_RS07325 | -
PGPPAI17: anteisoheptadecanoyl-Phosphatidylglycerophosphate phosphohydrolase | H2O + Phosphatidylglycerophosphate (14-methyl-hexadecanoyl, anteiso-C17) -> Phosphatidylglycerol (14-methyl-hexadecanoyl, anteiso-C17) + phosphate | cytosol | 3.1.3.27 | VK10_RS05885 | -
PSSAAI17: anteisoheptadecanoyl-CDPdiacylglycerol-serine O-phosphatidyltransferase | CDP-1,2-dianteisoheptadecanoylglycerol (14-methyl-hexadecanoyl, anteiso-C17) + L-serine -> CMP + H+ + Phosphatidylserine (14-methyl-hexadecanoyl, anteiso-C17) | cytosol | 2.7.8.8 | VK10_RS05760 | -
PSDAI17: anteisoheptadecanoyl-phosphatidylserine decarboxylase | H+ + Phosphatidylserine (14-methyl-hexadecanoyl, anteiso-C17) -> CO2 + Phosphatidylethanolamine (14-methyl-hexadecanoyl, anteiso-C17) | cytosol | 4.1.1.65 | VK10_RS23475 | -
G3PATI17: isoheptadecanoyl-glycerol-3-phosphate O-acyltransferase | Glycerol 3-phosphate + fa11coa, Iso-C17:0 CoA Isoheptadecanoyl-CoA -> 1-isoheptadecanoyl-sn-glycerol 3-phosphate (15-methyl-hexadecanoyl, iso-C17) + CoA | cytosol | 2.3.1.15 | - | -
ACOAAGPATI17: isoheptadecanoyl-1-acylglycerol-3-phosphate O-acyltransferase | 1-isoheptadecanoyl-sn-glycerol 3-phosphate (15-methyl-hexadecanoyl, iso-C17) + fa11coa, Iso-C17:0 CoA Isoheptadecanoyl-CoA -> CoA + 1,2-diisoheptadecanoyl-sn-glycerol 3-phosphate (15-methyl-hexadecanoyl, iso-C17) | cytosol | 2.3.1.51 | VK10_RS07315 or VK10_RS19690 | -
DASYNI17: isoheptadecanoyl-phosphatidate cytidylyltransferase | CTP + H+ + 1,2-diisoheptadecanoyl-sn-glycerol 3-phosphate (15-methyl-hexadecanoyl, iso-C17) -> CDP-1,2-diisoheptadecanoylglycerol (15-methyl-hexadecanoyl, iso-C17) + Diphosphate | cytosol | 2.7.7.41 | VK10_RS08835 or VK10_RS07320 | -
PGSAI17: isoheptadecanoyl-CDPdiacylglycerolsn-glycerol-3-phosphate 3-phosphatidyltransferase | CDP-1,2-diisoheptadecanoylglycerol (15-methyl-hexadecanoyl, iso-C17) + Glycerol 3-phosphate -> CMP + H+ + Phosphatidylglycerophosphate (15-methyl-hexadecanoyl, iso-C17) | cytosol | 2.7.8.5 | VK10_RS08735 or VK10_RS07325 | -
PGPPI17: isoheptadecanoyl-Phosphatidylglycerophosphate phosphohydrolase | H2O + Phosphatidylglycerophosphate (15-methyl-hexadecanoyl, iso-C17) -> Phosphatidylglycerol (15-methyl-hexadecanoyl, iso-C17) + phosphate | cytosol | 3.1.3.27 | VK10_RS05885 | -
PSSAI17: isoheptadecanoyl-CDPdiacylglycerol-serine O-phosphatidyltransferase | CDP-1,2-diisoheptadecanoylglycerol (15-methyl-hexadecanoyl, iso-C17) + L-serine -> CMP + H+ + Phosphatidylserine (15-methyl-hexadecanoyl, iso-C17) | cytosol | 2.7.8.8 | VK10_RS05760 | -
PSDI17: isoheptadecanoyl-phosphatidylserine decarboxylase | H+ + Phosphatidylserine (15-methyl-hexadecanoyl, iso-C17) -> CO2 + Phosphatidylethanolamine (15-methyl-hexadecanoyl, iso-C17) | cytosol | 4.1.1.65 | VK10_RS23475 | -
G3PD1: Glycerol-3-Phosphate Dehydrogenase (NAD) | Glycerol 3-phosphate + NAD+ <-> Dihydroxyacetone phosphate + H+ + NADH | cytosol | 1.1.1.94 | VK10_RS17435 | -
ALKP: Alkaline Phosphatase | Dihydroxyacetone phosphate + H2O -> glycerone + phosphate | cytosol | 3.1.3.1 | VK10_RS09880 or VK10_RS15325 | -
G3PD2: glycerol-3-phosphate dehydrogenase (NADP) | Glycerol 3-phosphate + NADP+ -> Dihydroxyacetone phosphate + H+ + NADPH | cytosol | 1.1.1.94 | VK10_RS17435 | -
PGSA120: Phosphatidylglycerol synthase (n-C12:0) | CDP-1,2-didodecanoylglycerol + Glycerol 3-phosphate -> CMP + H+ + Phosphatidylglycerophosphate (didodecanoyl, n-C12:0) | cytosol | 2.7.8.5 | VK10_RS07325 or VK10_RS08735 | -
PGPP120: phosphatidylglycerol phosphate phosphatase (n-C14:0) | H2O + Phosphatidylglycerophosphate (didodecanoyl, n-C12:0) -> Phosphatidylglycerol (didodecanoyl, n-C12:0) + phosphate | cytosol | 3.1.3.27 | VK10_RS05885 | -
PGSA141: Phosphatidylglycerol synthase (n-C14:1) | CDP-1,2-ditetradec-7-enoylglycerol + Glycerol 3-phosphate -> CMP + H+ + Phosphatidylglycerophosphate (ditetradec-7-enoyl, n-C14:1) | cytosol | 2.7.8.5 | VK10_RS07325 or VK10_RS08735 | -
PGPP141: phosphatidylglycerol phosphate phosphatase (n-C14:1) | H2O + Phosphatidylglycerophosphate (ditetradec-7-enoyl, n-C14:1) -> Phosphatidylglycerol (ditetradec-7-enoyl, n-C14:1) + phosphate | cytosol | 3.1.3.27 | VK10_RS05885 | -
PGSA160: Phosphatidylglycerol synthase (n-C16:0) | CDP-1,2-dihexadecanoylglycerol + Glycerol 3-phosphate -> CMP + H+ + Phosphatidylglycerophosphate (dihexadecanoyl, n-C16:0) | cytosol | 2.7.8.5 | VK10_RS08735 or VK10_RS07325 | -
PGPP160: phosphatidylglycerol phosphate phosphatase (n-C16:0) | H2O + Phosphatidylglycerophosphate (dihexadecanoyl, n-C16:0) -> Phosphatidylglycerol (dihexadecanoyl, n-C16:0) + phosphate | cytosol | 3.1.3.27 | VK10_RS05885 | -
PGSA161: Phosphatidylglycerol synthase (n-C16:1) | CDP-1,2-dihexadec-9-enoylglycerol + Glycerol 3-phosphate -> CMP + H+ + Phosphatidylglycerophosphate (dihexadec-9-enoyl, n-C16:1) | cytosol | 2.7.8.5 | VK10_RS08735 or VK10_RS07325 | -
PGPP161: phosphatidylglycerol phosphate phosphatase (n-C16:1) | H2O + Phosphatidylglycerophosphate (dihexadec-9-enoyl, n-C16:1) -> Phosphatidylglycerol (dihexadec-9-enoyl, n-C16:1) + phosphate | cytosol | 3.1.3.27 | VK10_RS05885 | -
PGSA181: Phosphatidylglycerol synthase (n-C18:1) | CDP-1,2-dioctadec-11-enoylglycerol + Glycerol 3-phosphate -> CMP + H+ + Phosphatidylglycerophosphate (dioctadec-11-enoyl, n-C18:1) | cytosol | 2.7.8.5 | VK10_RS07325 or VK10_RS08735 | -
PGPP181: phosphatidylglycerol phosphate phosphatase (n-C18:1) | H2O + Phosphatidylglycerophosphate (dioctadec-11-enoyl, n-C18:1) -> Phosphatidylglycerol (dioctadec-11-enoyl, n-C18:1) + phosphate | cytosol | 3.1.3.27 | VK10_RS05885 | -
PGSAAI15: anteisopentadecanoyl-CDPdiacylglycerolsn-glycerol-3-phosphate 3-phosphatidyltransferase | CDP-1,2-dianteisopentadecanoylglycerol (12-methyl-tetradecanoyl, anteiso-C15) + Glycerol 3-phosphate -> CMP + H+ + Phosphatidylglycerophosphate (12-methyl-tetradecanoyl, anteiso-C15) | cytosol | 2.7.8.5 | VK10_RS07325 or VK10_RS08735 | -
PGPPAI15: anteisopentadecanoyl-Phosphatidylglycerophosphate phosphohydrolase | H2O + Phosphatidylglycerophosphate (12-methyl-tetradecanoyl, anteiso-C15) -> Phosphatidylglycerol (12-methyl-tetradecanoyl, anteiso-C15) + phosphate | cytosol | 3.1.3.27 | VK10_RS05885 | -
PGSAI14: isotetradecanoyl-CDPdiacylglycerolsn-glycerol-3-phosphate 3-phosphatidyltransferase | CDP-1,2-diisotetradecanoylglycerol (12-methyl-tridecanoyl, iso-C14) + Glycerol 3-phosphate -> CMP + H+ + Phosphatidylglycerophosphate (12-methyltridecanoyl, iso-C14) | cytosol | 2.7.8.5 | VK10_RS07325 or VK10_RS08735 | -
PGPPI14: isotetradecanoyl-Phosphatidylglycerophosphate phosphohydrolase | H2O + Phosphatidylglycerophosphate (12-methyltridecanoyl, iso-C14) -> Phosphatidylglycerol (12-methyltridecanoyl, iso-C14) + phosphate | cytosol | 3.1.3.27 | VK10_RS05885 | -
PGSAI15: isopentadecanoyl-CDPdiacylglycerolsn-glycerol-3-phosphate 3-phosphatidyltransferase | CDP-1,2-diisopentadecanoylglycerol (13-methyl-tetradecanoyl, iso-C15) + Glycerol 3-phosphate -> CMP + H+ + Phosphatidylglycerophosphate (13-methyltetradecanoyl, iso-C15) | cytosol | 2.7.8.5 | VK10_RS07325 or VK10_RS08735 | -
PGPPI15: isopentadecanoyl-Phosphatidylglycerophosphate phosphohydrolase | H2O + Phosphatidylglycerophosphate (13-methyltetradecanoyl, iso-C15) -> Phosphatidylglycerol (13-methyltetradecanoyl, iso-C15) + phosphate | cytosol | 3.1.3.27 | VK10_RS05885 | -
PGSAI16: isohexadecanoyl-CDPdiacylglycerolsn-glycerol-3-phosphate 3-phosphatidyltransferase | CDP-1,2-diisohexadecanoylglycerol (14-methyl-pentadecanoyl, iso-C16) + Glycerol 3-phosphate -> CMP + H+ + Phosphatidylglycerophosphate (14-methylpentadecanoyl, iso-C16) | cytosol | 2.7.8.5 | VK10_RS08735 or VK10_RS07325 | -
PGPPI16: isohexadecanoyl-Phosphatidylglycerophosphate phosphohydrolase | H2O + Phosphatidylglycerophosphate (14-methylpentadecanoyl, iso-C16) -> Phosphatidylglycerol (14-methylpentadecanoyl, iso-C16) + phosphate | cytosol | 3.1.3.27 | VK10_RS05885 | -
PSSA140: Phosphatidylserine syntase (n-C14:0) | CDP-1,2-ditetradecanoylglycerol + L-serine -> CMP + H+ + phosphatidylserine (ditetradecanoyl, n-C14:0) | cytosol | 2.7.8.8 | VK10_RS05760 | -
PSD140: Phosphatidylserine decarboxylase (n-C14:0) | H+ + phosphatidylserine (ditetradecanoyl, n-C14:0) -> CO2 + phosphatidylethanolamine (ditetradecanoyl, n-C14:0) | cytosol | 4.1.1.65 | VK10_RS23475 | -
ACOAAGPAT160: palmitoyl-1-acylglycerol-3-phosphate O-acyltransferase | 1-hexadecanoyl-sn-glycerol 3-phosphate + Palmitoyl-CoA (n-C16:0CoA) -> CoA + 1,2-dihexadecanoyl-sn-glycerol 3-phosphate | cytosol | 2.3.1.51 | VK10_RS19690 or VK10_RS07315 | -
DASYN160: CDP-diacylglycerol synthetase (n-C16:0) | CTP + H+ + 1,2-dihexadecanoyl-sn-glycerol 3-phosphate -> CDP-1,2-dihexadecanoylglycerol + Diphosphate | cytosol | 2.7.7.41 | VK10_RS08835 or VK10_RS07320 | -
PSSA160: Phosphatidylserine syntase (n-C16:0) | CDP-1,2-dihexadecanoylglycerol + L-serine -> CMP + H+ + phosphatidylserine (dihexadecanoyl, n-C16:0) | cytosol | 2.7.8.8 | VK10_RS05760 | -
PSD160: Phosphatidylserine decarboxylase (n-C16:0) | H+ + phosphatidylserine (dihexadecanoyl, n-C16:0) -> CO2 + phosphatidylethanolamine (dihexadecanoyl, n-C16:0) | cytosol | 4.1.1.65 | VK10_RS23475 | -
ACOAAGPATI14: isotetradecanoyl-1-acylglycerol-3-phosphate O-acyltransferase | 1-isotetradecanoyl-sn-glycerol 3-phosphate (12-methyl-tridecanoyl, iso-C14) + fa1coa,Iso-C14:0 CoA Isotetradecanoyl-CoA -> CoA + H+ + 1,2-diisotetradecanoyl-sn-glycerol 3-phosphate (12-methyl-tridecanoyl, iso-C14) | cytosol | 2.3.1.51 | VK10_RS07315 or VK10_RS19690 | -
DASYNI14: isotetradecanoyl-phosphatidate cytidylyltransferase | CTP + H+ + 1,2-diisotetradecanoyl-sn-glycerol 3-phosphate (12-methyl-tridecanoyl, iso-C14) -> CDP-1,2-diisotetradecanoylglycerol (12-methyl-tridecanoyl, iso-C14) + Diphosphate | cytosol | 2.7.7.41 | VK10_RS07320 or VK10_RS08835 | -
PSSAI14: isotetradecanoyl-CDPdiacylglycerol-serine O-phosphatidyltransferase | CDP-1,2-diisotetradecanoylglycerol (12-methyl-tridecanoyl, iso-C14) + L-serine -> CMP + H+ + Phosphatidylserine (12-methyl-tridecanoyl, iso-C14) | cytosol | 2.7.8.8 | VK10_RS05760 | -
PSDI14: isotetradecanoyl-phosphatidylserine decarboxylase | H+ + Phosphatidylserine (12-methyl-tridecanoyl, iso-C14) -> CO2 + Phosphatidylethanolamine (12-methyl-tridecanoyl, iso-C14) | cytosol | 4.1.1.65 | VK10_RS23475 | -
ACOAAGPATI15: isopentadecanoyl-1-acylglycerol-3-phosphate O-acyltransferase | 1-isopentadecanoyl-sn-glycerol 3-phosphate (13-methyl-tetradecanoyl, iso-C15) + fa3coa,Iso-C15:0 CoA Isopentadecanoyl-CoA -> CoA + H+ + 1,2-diisopentadecanoyl-sn-glycerol 3-phosphate (13-methyl-tetradecanoyl, iso-C15) | cytosol | 2.3.1.51 | VK10_RS07315 or VK10_RS19690 | -
DASYNI15: isopentadecanoyl-phosphatidate cytidylyltransferase | CTP + H+ + 1,2-diisopentadecanoyl-sn-glycerol 3-phosphate (13-methyl-tetradecanoyl, iso-C15) -> CDP-1,2-diisopentadecanoylglycerol (13-methyl-tetradecanoyl, iso-C15) + Diphosphate | cytosol | 2.7.7.41 | VK10_RS07320 or VK10_RS08835 | -
PSSAI15: isopentadecanoyl-CDPdiacylglycerol-serine O-phosphatidyltransferase | CDP-1,2-diisopentadecanoylglycerol (13-methyl-tetradecanoyl, iso-C15) + L-serine -> CMP + H+ + Phosphatidylserine (13-methyl-tetradecanoyl, iso-C15) | cytosol | 2.7.8.8 | VK10_RS05760 | -
PSDI15: isopentadecanoyl-phosphatidylserine decarboxylase | H+ + Phosphatidylserine (13-methyl-tetradecanoyl, iso-C15) -> CO2 + Phosphatidylethanolamine (13-methyl-tetradecanoyl, iso-C15) | cytosol | 4.1.1.65 | VK10_RS23475 | -
ACOAAGPATI16: isohexadecanoyl-1-acylglycerol-3-phosphate O-acyltransferase | 1-isohexadecanoyl-sn-glycerol 3-phosphate (14-methyl-pentadecanoyl, iso-C16) + fa6coa,Iso-C16:0 CoA Isohexadecanoyl-CoA -> CoA + H+ + 1,2-diisohexadecanoyl-sn-glycerol 3-phosphate (14-methyl-pentadecanoyl, iso-C16) | cytosol | 2.3.1.51 | VK10_RS19690 or VK10_RS07315 | -
DASYNI16: isohexadecanoyl-phosphatidate cytidylyltransferase | CTP + H+ + 1,2-diisohexadecanoyl-sn-glycerol 3-phosphate (14-methyl-pentadecanoyl, iso-C16) -> CDP-1,2-diisohexadecanoylglycerol (14-methyl-pentadecanoyl, iso-C16) + Diphosphate | cytosol | 2.7.7.41 | VK10_RS08835 or VK10_RS07320 | -
PSSAI16: isohexadecanoyl-CDPdiacylglycerol-serine O-phosphatidyltransferase | CDP-1,2-diisohexadecanoylglycerol (14-methyl-pentadecanoyl, iso-C16) + L-serine -> CMP + H+ + Phosphatidylserine (14-methyl-pentadecanoyl, iso-C16) | cytosol | 2.7.8.8 | VK10_RS05760 | -
PSDI16: isohexadecanoyl-phosphatidylserine decarboxylase | H+ + Phosphatidylserine (14-methyl-pentadecanoyl, iso-C16) -> CO2 + Phosphatidylethanolamine (14-methyl-pentadecanoyl, iso-C16) | cytosol | 4.1.1.65 | VK10_RS23475 | -
ACOAAGPATAI15: anteisopentadecanoyl-1-acylglycerol-3-phosphate O-acyltransferase | 1-anteisopentadecanoyl-sn-glycerol 3-phosphate (12-methyl-tetradecanoyl, anteiso-C15) + fa4coa,Anteiso-C15:0 CoA Anteisopentadecanoyl-CoA -> CoA + H+ + 1,2-dianteisopentadecanoyl-sn-glycerol 3-phosphate (12-methyl-tetradecanoyl, anteiso-C15) | cytosol | 2.3.1.51 | VK10_RS07315 or VK10_RS19690 | -
DASYNAI15: anteisopentadecanoyl-phosphatidate cytidylyltransferase | CTP + H+ + 1,2-dianteisopentadecanoyl-sn-glycerol 3-phosphate (12-methyl-tetradecanoyl, anteiso-C15) -> CDP-1,2-dianteisopentadecanoylglycerol (12-methyl-tetradecanoyl, anteiso-C15) + Diphosphate | cytosol | 2.7.7.41 | VK10_RS07320 or VK10_RS08835 | -
PSSAAI15: anteisopentadecanoyl-CDPdiacylglycerol-serine O-phosphatidyltransferase | CDP-1,2-dianteisopentadecanoylglycerol (12-methyl-tetradecanoyl, anteiso-C15) + L-serine -> CMP + H+ + Phosphatidylserine (12-methyl-tetradecanoyl, anteiso-C15) | cytosol | 2.7.8.8 | VK10_RS05760 | -
PSDAI15: anteisopentadecanoyl-phosphatidylserine decarboxylase | H+ + Phosphatidylserine (12-methyl-tetradecanoyl, anteiso-C15) -> CO2 + Phosphatidylethanolamine (12-methyl-tetradecanoyl, anteiso-C15) | cytosol | 4.1.1.65 | VK10_RS23475 | -
DASYN120: CDP-diacylglycerol synthetase (n-C12:0) | CTP + H+ + 1,2-didodecanoyl-sn-glycerol 3-phosphate -> CDP-1,2-didodecanoylglycerol + Diphosphate | cytosol | 2.7.7.41 | VK10_RS07320 or VK10_RS08835 | -
PSSA120: Phosphatidylserine syntase (n-C12:0) | CDP-1,2-didodecanoylglycerol + L-serine -> CMP + H+ + phosphatidylserine (didodecanoyl, n-C12:0) | cytosol | 2.7.8.8 | VK10_RS05760 | -
PSD120: Phosphatidylserine decarboxylase (n-C12:0) | H+ + phosphatidylserine (didodecanoyl, n-C12:0) -> CO2 + phosphatidylethanolamine (didodecanoyl, n-C12:0) | cytosol | 4.1.1.65 | VK10_RS23475 | -
AGPAT140: 1-tetradecanoyl-sn-glycerol 3-phosphate O-acyltransferase (n-C14:0) | 1-tetradecanoyl-sn-glycerol 3-phosphate + Myristoyl-ACP (n-C14:0ACP) -> acyl carrier protein + 1,2-ditetradecanoyl-sn-glycerol 3-phosphate | cytosol | 2.3.1.51 | VK10_RS07315 or VK10_RS19690 | -
AGPAT141: 1-tetradec-7-enoyl-sn-glycerol 3-phosphate O-acyltransferase (n-C14:1) | 1-tetradec-7-enoyl-sn-glycerol 3-phosphate + cis-tetradec-7-enoyl-[acyl-carrier protein] (n-C14:1) -> acyl carrier protein + 1,2-ditetradec-7-enoyl-sn-glycerol 3-phosphate | cytosol | 2.3.1.51 | VK10_RS19690 or VK10_RS07315 | -
DASYN141: CDP-diacylglycerol synthetase (n-C14:1) | CTP + H+ + 1,2-ditetradec-7-enoyl-sn-glycerol 3-phosphate -> CDP-1,2-ditetradec-7-enoylglycerol + Diphosphate | cytosol | 2.7.7.41 | VK10_RS08835 or VK10_RS07320 | -
PSSA141: Phosphatidylserine syntase (n-C14:1) | CDP-1,2-ditetradec-7-enoylglycerol + L-serine -> CMP + H+ + phosphatidylserine (ditetradec-7-enoyl, n-C14:1) | cytosol | 2.7.8.8 | VK10_RS05760 | -
PSD141: Phosphatidylserine decarboxylase (n-C14:1) | H+ + phosphatidylserine (ditetradec-7-enoyl, n-C14:1) -> CO2 + phosphatidylethanolamine (ditetradec-7-enoyl, n-C14:1) | cytosol | 4.1.1.65 | VK10_RS23475 | -
AGPAT160: 1-hexadecanoyl-sn-glycerol 3-phosphate O-acyltransferase (n-C16:0) | 1-hexadecanoyl-sn-glycerol 3-phosphate + Palmitoyl-ACP (n-C16:0ACP) -> acyl carrier protein + 1,2-dihexadecanoyl-sn-glycerol 3-phosphate | cytosol | 2.3.1.51 | VK10_RS07315 or VK10_RS19690 | -
AGPAT161: 1-hexadec-7-enoyl-sn-glycerol 3-phosphate O-acyltransferase (n-C16:1) | 1-hexadec-9-enoyl-sn-glycerol 3-phosphate + cis-hexadec-9-enoyl-[acyl-carrier protein] (n-C16:1) -> acyl carrier protein + 1,2-dihexadec-9-enoyl-sn-glycerol 3-phosphate | cytosol | 2.3.1.51 | VK10_RS19690 or VK10_RS07315 | -
DASYN161: CDP-diacylglycerol synthetase (n-C16:1) | CTP + H+ + 1,2-dihexadec-9-enoyl-sn-glycerol 3-phosphate -> CDP-1,2-dihexadec-9-enoylglycerol + Diphosphate | cytosol | 2.7.7.41 | VK10_RS08835 or VK10_RS07320 | -
PSSA161: Phosphatidylserine syntase (n-C16:1) | CDP-1,2-dihexadec-9-enoylglycerol + L-serine -> CMP + H+ + phosphatidylserine (dihexadec-9-enoyl, n-C16:1) | cytosol | 2.7.8.8 | VK10_RS05760 | -
PSD161: Phosphatidylserine decarboxylase (n-C16:1) | H+ + phosphatidylserine (dihexadec-9-enoyl, n-C16:1) -> CO2 + phosphatidylethanolamine (dihexadec-9enoyl, n-C16:1) | cytosol | 4.1.1.65 | VK10_RS23475 | -
AGPAT181: 1-octadec-7-enoyl-sn-glycerol 3-phosphate O-acyltransferase (n-C18:1) | 1-octadec-11-enoyl-sn-glycerol 3-phosphate + cis-octadec-11-enoyl-[acyl-carrier protein] (n-C18:1) -> acyl carrier protein + 1,2-dioctadec-11-enoyl-sn-glycerol 3-phosphate | cytosol | 2.3.1.51 | VK10_RS19690 or VK10_RS07315 | -
DASYN181: CDP-diacylglycerol synthetase (n-C18:1) | CTP + H+ + 1,2-dioctadec-11-enoyl-sn-glycerol 3-phosphate -> CDP-1,2-dioctadec-11-enoylglycerol + Diphosphate | cytosol | 2.7.7.41 | VK10_RS08835 or VK10_RS07320 | -
PSSA181: Phosphatidylserine syntase (n-C18:1) | CDP-1,2-dioctadec-11-enoylglycerol + L-serine -> CMP + H+ + phosphatidylserine (dioctadec-11-enoyl, n-C18:1) | cytosol | 2.7.8.8 | VK10_RS05760 | -
PSD181: Phosphatidylserine decarboxylase (n-C18:1) | H+ + phosphatidylserine (dioctadec-11-enoyl, n-C18:1) -> CO2 + phosphatidylethanolamine (dioctadec-11-enoyl, n-C18:1) | cytosol | 4.1.1.65 | VK10_RS23475 | -
GPDDA1: Glycerophosphodiester Phosphodiesterase (Glycerophosphocholine) | sn-Glycero-3-phosphocholine + H2O -> Choline + Glycerol 3-phosphate + H+ | cytosol | 3.1.4.2, 3.1.4.46 | VK10_RS18895 or VK10_RS05635 or VK10_RS19285 or VK10_RS00310 | -
GPDDA2: Glycerophosphodiester phosphodiesterase (Glycerophosphoethanolamine) | sn-Glycero-3-phosphoethanolamine + H2O -> Ethanolamine + Glycerol 3-phosphate + H+ | cytosol | 3.1.4.46 | VK10_RS19285 or VK10_RS00310 or VK10_RS18895 or VK10_RS05635 | -
GPDDA4: Glycerophosphodiester phosphodiesterase (Glycerophosphoglycerol) | Glycerophosphoglycerol + H2O -> Glycerol 3-phosphate + Glycerol + H+ | cytosol | 3.1.4.46 | VK10_RS19285 or VK10_RS00310 or VK10_RS18895 or VK10_RS05635 | -

Genes: VK10_RS08925, VK10_RS07315, VK10_RS19690, VK10_RS09880, VK10_RS15325, VK10_RS19085, VK10_RS09160, VK10_RS07320, VK10_RS08835, VK10_RS17435, VK10_RS18895, VK10_RS05635, VK10_RS19285, VK10_RS00310, VK10_RS05885, VK10_RS07325, VK10_RS08735, VK10_RS23475, VK10_RS05760